Vibrio_splendidus_S51_bc46_testmultiplegenomes (TheMEMOLab/SalmonMicrobialGenomeAtlas_SMGA): Arginine and proline metabolism
Organism: Vibrio splendidus
22 reactions and 31 genes.

reaction | equation | compartment | EC | gene rule | PMID
5DOAN: 5-deoxyadenosine nuclosidase | 5-Deoxyadenosine + H2O => 5-deoxyribose + Adenine | cytosol | - | - | -
ACGK: acetylglutamate kinase | N-acetyl-L-glutamate(2-) + ATP => N-acetyl-L-gamma-glutamyl phosphate(3-) + ADP | cytosol | 2.7.2.8 | Vibrio_splendidus_S51_bc46__testmultiplegenomes.RAST.CDS.2934 | -
ALPHNH: allophanate hydrolase | Allophanate + H2O + 3 H+ => 2 CO2 + 2 Ammonium | cytosol | 3.5.1.54 | Vibrio_splendidus_S51_bc46__testmultiplegenomes.RAST.CDS.3439 and Vibrio_splendidus_S51_bc46__testmultiplegenomes.RAST.CDS.3438 | -
ARGDA: Arginine deiminase | L-arginine + H2O => L-citrulline + Ammonium | cytosol | - | Vibrio_splendidus_S51_bc46__testmultiplegenomes.RAST.CDS.2973 or Vibrio_splendidus_S51_bc46__testmultiplegenomes.RAST.CDS.2785 | -
ARGDC: arginine decarboxylase | L-arginine + H+ => agmatinium(2+) + CO2 | cytosol | 4.1.1.19 | Vibrio_splendidus_S51_bc46__testmultiplegenomes.RAST.CDS.1877 | -
AGMT: agmatinase | agmatinium(2+) + H2O => Putrescine + Urea | cytosol | 3.5.3.11 | Vibrio_splendidus_S51_bc46__testmultiplegenomes.RAST.CDS.1876 | -
CSPMDDH: carboxyspermidine:NADP+ oxidoreductase | L-Aspartate 4-semialdehyde + NADPH + Putrescine <=> Carboxyspermidine + H2O + NADP+ | cytosol | 1.5.1.43 | Vibrio_splendidus_S51_bc46__testmultiplegenomes.RAST.CDS.1978 | -
CSPMDDC: carboxyspermidine decarboxylase | Carboxyspermidine + 2 H+ => CO2 + Spermidine | cytosol | 4.1.1, 4.1.1.96 | Vibrio_splendidus_S51_bc46__testmultiplegenomes.RAST.CDS.1977 | -
UREA: urease | H2O + 2 H+ + Urea => CO2 + 2 Ammonium | cytosol | 3.5.1.5 | (Vibrio_splendidus_S51_bc46__testmultiplegenomes.RAST.CDS.629 and Vibrio_splendidus_S51_bc46__testmultiplegenomes.RAST.CDS.627 and Vibrio_splendidus_S51_bc46__testmultiplegenomes.RAST.CDS.630 and Vibrio_splendidus_S51_bc46__testmultiplegenomes.RAST.CDS.623) or (Vibrio_splendidus_S51_bc46__testmultiplegenomes.RAST.CDS.625 and Vibrio_splendidus_S51_bc46__testmultiplegenomes.RAST.CDS.624 and Vibrio_splendidus_S51_bc46__testmultiplegenomes.RAST.CDS.626) | -
AST: Arginine succinyltransferase | L-arginine + Succinyl-CoA => CoA + H+ + N2-Succinyl-L-arginine | cytosol | 2.3.1.109 | Vibrio_splendidus_S51_bc46__testmultiplegenomes.RAST.CDS.2904 | -
CBMKr: Carbamate kinase | ATP + CO2 + Ammonium <=> ADP + Carbamoyl phosphate + 2 H+ | cytosol | 2.7.2.2 | Vibrio_splendidus_S51_bc46__testmultiplegenomes.RAST.CDS.2974 or Vibrio_splendidus_S51_bc46__testmultiplegenomes.RAST.CDS.4236 | -
CRTNIH: Creatinine iminohydrolase | creatinine + H2O + H+ <=> N-Methylhydantoin + Ammonium | cytosol | - | Vibrio_splendidus_S51_bc46__testmultiplegenomes.RAST.CDS.3853 | -
DDPGA: 2-dehydro-3-deoxy-phosphogluconate aldolase | 4-hydroxy-2-oxoglutarate(2-) <=> glyoxylate + Pyruvate | cytosol | 4.1.3.16, 4.1.3.42 | (Vibrio_splendidus_S51_bc46__testmultiplegenomes.RAST.CDS.4134 or Vibrio_splendidus_S51_bc46__testmultiplegenomes.RAST.CDS.1870 or Vibrio_splendidus_S51_bc46__testmultiplegenomes.RAST.CDS.4172) and (Vibrio_splendidus_S51_bc46__testmultiplegenomes.RAST.CDS.4134 or Vibrio_splendidus_S51_bc46__testmultiplegenomes.RAST.CDS.1870 or Vibrio_splendidus_S51_bc46__testmultiplegenomes.RAST.CDS.4172) | -
MTAN: methylthioadenosine nucleosidase | 5-Methylthioadenosine + H2O => 5-Methylthio-D-ribose + Adenine | cytosol | 3.2.2.16, 3.2.2.9 | Vibrio_splendidus_S51_bc46__testmultiplegenomes.RAST.CDS.489 and Vibrio_splendidus_S51_bc46__testmultiplegenomes.RAST.CDS.489 | -
P5CRyr: L-ProlineNADP+ 5-oxidoreductase | NADP+ + L-proline <=> 1-Pyrroline-5-carboxylate + 2 H+ + NADPH | cytosol | - | Vibrio_splendidus_S51_bc46__testmultiplegenomes.RAST.CDS.2735 | -
PRO1x: L-ProlineNAD+ 5-Oxidoreductase | NAD+ + L-proline => 1-Pyrroline-5-carboxylate + 2 H+ + NADH | cytosol | 1.5.1.2, 1.5.99.8 | Vibrio_splendidus_S51_bc46__testmultiplegenomes.RAST.CDS.2735 | -
PROD2: Proline Dehydrogenase | FAD + L-proline => 1-Pyrroline-5-carboxylate + FADH2 + H+ | cytosol | 1.5.-.-, 1.5.99.8 | Vibrio_splendidus_S51_bc46__testmultiplegenomes.RAST.CDS.4199 | -
SOTA: Succinylornithine transaminase | 2-Oxoglutarate + N2-Succinyl-L-ornithine => L-glutamate + N2-Succinyl-L-glutamate 5-semialdehyde | cytosol | 2.6.1.81 | Vibrio_splendidus_S51_bc46__testmultiplegenomes.RAST.CDS.2905 | -
GLU5K: glutamate 5-kinase | ATP + L-glutamate => ADP + L-Glutamate 5-phosphate | cytosol | 2.7.2.11 | Vibrio_splendidus_S51_bc46__testmultiplegenomes.RAST.CDS.2493 | -
G5SDr: Glutamate-5-semialdehyde dehydrogenase, reversible | L-Glutamate 5-phosphate + H+ + NADPH <=> L-Glutamate 5-semialdehyde + NADP+ + phosphate | cytosol | - | Vibrio_splendidus_S51_bc46__testmultiplegenomes.RAST.CDS.2492 | -
SGSAD: Succinylglutamic semialdehyde dehydrogenase | H2O + NAD+ + N2-Succinyl-L-glutamate 5-semialdehyde => 2 H+ + NADH + N2-Succinyl-L-glutamate | cytosol | 1.2.1.71 | Vibrio_splendidus_S51_bc46__testmultiplegenomes.RAST.CDS.2903 | -
SGDS: Succinylglutamate desuccinylase | H2O + N2-Succinyl-L-glutamate => L-glutamate + Succinate | cytosol | 3.5.1.96 | Vibrio_splendidus_S51_bc46__testmultiplegenomes.RAST.CDS.1404 | -

Genes: Vibrio_splendidus_S51_bc46__testmultiplegenomes.RAST.CDS.2934, Vibrio_splendidus_S51_bc46__testmultiplegenomes.RAST.CDS.1876, Vibrio_splendidus_S51_bc46__testmultiplegenomes.RAST.CDS.3439, Vibrio_splendidus_S51_bc46__testmultiplegenomes.RAST.CDS.3438, Vibrio_splendidus_S51_bc46__testmultiplegenomes.RAST.CDS.2973, Vibrio_splendidus_S51_bc46__testmultiplegenomes.RAST.CDS.2785, Vibrio_splendidus_S51_bc46__testmultiplegenomes.RAST.CDS.1877, Vibrio_splendidus_S51_bc46__testmultiplegenomes.RAST.CDS.2904, Vibrio_splendidus_S51_bc46__testmultiplegenomes.RAST.CDS.2974, Vibrio_splendidus_S51_bc46__testmultiplegenomes.RAST.CDS.4236, Vibrio_splendidus_S51_bc46__testmultiplegenomes.RAST.CDS.3853, Vibrio_splendidus_S51_bc46__testmultiplegenomes.RAST.CDS.1977, Vibrio_splendidus_S51_bc46__testmultiplegenomes.RAST.CDS.1978, Vibrio_splendidus_S51_bc46__testmultiplegenomes.RAST.CDS.4134, Vibrio_splendidus_S51_bc46__testmultiplegenomes.RAST.CDS.1870, Vibrio_splendidus_S51_bc46__testmultiplegenomes.RAST.CDS.4172, Vibrio_splendidus_S51_bc46__testmultiplegenomes.RAST.CDS.2492, Vibrio_splendidus_S51_bc46__testmultiplegenomes.RAST.CDS.2493, Vibrio_splendidus_S51_bc46__testmultiplegenomes.RAST.CDS.489, Vibrio_splendidus_S51_bc46__testmultiplegenomes.RAST.CDS.2735, Vibrio_splendidus_S51_bc46__testmultiplegenomes.RAST.CDS.4199, Vibrio_splendidus_S51_bc46__testmultiplegenomes.RAST.CDS.1404, Vibrio_splendidus_S51_bc46__testmultiplegenomes.RAST.CDS.2903, Vibrio_splendidus_S51_bc46__testmultiplegenomes.RAST.CDS.2905, Vibrio_splendidus_S51_bc46__testmultiplegenomes.RAST.CDS.629, Vibrio_splendidus_S51_bc46__testmultiplegenomes.RAST.CDS.627, Vibrio_splendidus_S51_bc46__testmultiplegenomes.RAST.CDS.630, Vibrio_splendidus_S51_bc46__testmultiplegenomes.RAST.CDS.623, Vibrio_splendidus_S51_bc46__testmultiplegenomes.RAST.CDS.625, Vibrio_splendidus_S51_bc46__testmultiplegenomes.RAST.CDS.624, Vibrio_splendidus_S51_bc46__testmultiplegenomes.RAST.CDS.626